MapMan bin: Protein biosynthesis > ribosome biogenesis > rRNA biosynthesis > post-transcriptional rRNA modification > methylation > rRNA adenosine dimethylase (DIM1A)
Species: Glycine max
Database: MapMan bin assignment (MapMan store resource 533)
Identifier: 17.1.1.2.1.1
Parent bin: Protein biosynthesis > ribosome biogenesis > rRNA biosynthesis > post-transcriptional rRNA modification > methylation

Genes assigned to this bin (2):
- LOC100786901 (ribosomal RNA small subunit methyltransferase)
- LOC100819707 (S-adenosylmethionine-dependent methyltransferases superfamily protein)
